# Pinene, camphor and geraniol degradation - Shewanella chilikensis
KEGG pathway schk00907
Organism: Shewanella chilikensis (Prokaryotes > Bacteria > other Gammaproteobacteria > Shewanella)
Genes are placed on KEGG's reference pathway by orthology. The organism may not use every step.
Class: Metabolism > Metabolism of terpenoids and polyketides

[Reactions]
3-Hydroxy-3-(4-methylpent-3-en-1-yl)glutaryl-CoA => 7-Methyl-3-oxo-6-octenoyl-CoA. 3-Hydroxy-3-(4-methylpent-3-en-1-yl)glutaryl-CoA <=> 7-Methyl-3-oxo-6-octenoyl-CoA + Acetate (R08090, EC 4.1.3.4). Catalysed by hydroxymethylglutaryl-CoA lyase: GII14_15090.
7-Methyl-3-oxo-6-octenoyl-CoA => 5-Methylhex-4-enoyl-CoA. 7-Methyl-3-oxo-6-octenoyl-CoA + CoA <=> 5-Methylhex-4-enoyl-CoA + Acetyl-CoA (R08091, EC 2.3.1.16). Catalysed by acetyl-CoA acyltransferase: fadA (GII14_00065), fadI (GII14_13455).
(2E)-5-Methylhexa-2,4-dienoyl-CoA => 3-Hydroxy-5-methylhex-4-enoyl-CoA. (2E)-5-Methylhexa-2,4-dienoyl-CoA + H2O <=> 3-Hydroxy-5-methylhex-4-enoyl-CoA (R08093, EC 4.2.1.17). Catalysed by 3-hydroxyacyl-CoA dehydrogenase / enoyl-CoA hydratase / 3-hydroxybutyryl-CoA epimerase: fadJ (GII14_13450); 3-hydroxyacyl-CoA dehydrogenase / enoyl-CoA hydratase / 3-hydroxybutyryl-CoA epimerase / enoyl-CoA isomerase: fadB (GII14_00070).
3-Hydroxy-5-methylhex-4-enoyl-CoA => 5-Methyl-3-oxo-4-hexenoyl-CoA. 3-Hydroxy-5-methylhex-4-enoyl-CoA + NAD+ <=> 5-Methyl-3-oxo-4-hexenoyl-CoA + NADH + H+ (R08094, EC 1.1.1.35). Catalysed by 3-hydroxyacyl-CoA dehydrogenase / enoyl-CoA hydratase / 3-hydroxybutyryl-CoA epimerase: fadJ; 3-hydroxyacyl-CoA dehydrogenase / enoyl-CoA hydratase / 3-hydroxybutyryl-CoA epimerase / enoyl-CoA isomerase: fadB.
5-Methyl-3-oxo-4-hexenoyl-CoA => 3-Methylcrotonyl-CoA. 5-Methyl-3-oxo-4-hexenoyl-CoA + CoA <=> 3-Methylcrotonyl-CoA + Acetyl-CoA (R08095, EC 2.3.1.16). Catalysed by acetyl-CoA acyltransferase: fadA, fadI.
cis-2-Methyl-5-isopropylhexa-2,5-dienoyl-CoA => 3-Hydroxy-2,6-dimethyl-5-methylene-heptanoyl-CoA. cis-2-Methyl-5-isopropylhexa-2,5-dienoyl-CoA + H2O <=> 3-Hydroxy-2,6-dimethyl-5-methylene-heptanoyl-CoA (R06411, EC 4.2.1.17). Catalysed by 3-hydroxyacyl-CoA dehydrogenase / enoyl-CoA hydratase / 3-hydroxybutyryl-CoA epimerase: fadJ; 3-hydroxyacyl-CoA dehydrogenase / enoyl-CoA hydratase / 3-hydroxybutyryl-CoA epimerase / enoyl-CoA isomerase: fadB.
trans-2-Methyl-5-isopropylhexa-2,5-dienoyl-CoA => 3-Hydroxy-2,6-dimethyl-5-methylene-heptanoyl-CoA. trans-2-Methyl-5-isopropylhexa-2,5-dienoyl-CoA + H2O <=> 3-Hydroxy-2,6-dimethyl-5-methylene-heptanoyl-CoA (R06412, EC 4.2.1.17). Catalysed by 3-hydroxyacyl-CoA dehydrogenase / enoyl-CoA hydratase / 3-hydroxybutyryl-CoA epimerase: fadJ; 3-hydroxyacyl-CoA dehydrogenase / enoyl-CoA hydratase / 3-hydroxybutyryl-CoA epimerase / enoyl-CoA isomerase: fadB.
